Phosphatidylglycerol biosynthesis in Bacillus mesophilus

Class: Phospholipid metabolism. Proteins placed by automatic annotation (unreviewed entries).

Sub-pathway: phosphatidylglycerol from CDP-diacylglycerol
Step 1 of 2: CDP-diacylglycerol--glycerol-3-phosphate 1-phosphatidyltransferase (EC 2.7.8.5). Genes: pgsA (G4D63_00285, A0A6M0Q233)
  a CDP-1,2-diacyl-sn-glycerol + sn-glycerol 3-phosphate = a 1,2-diacyl-sn-glycero-3-phospho-(1'-sn-glycero-3'-phosphate) + CMP + H(+) [RHEA:12593]
